Organism: Chitinophaga polysaccharea. Proteins placed by automatic annotation (unreviewed entries).

Sub-pathway: L-valine from pyruvate
Step 1 of 4: acetolactate synthase (EC 2.2.1.6). Genes: FHW36_107109 (A0A561PGD3), FHW36_107110 (A0A561PGD6)
  2 pyruvate + H(+) = (2S)-2-acetolactate + CO2 [RHEA:25249]
Step 3 of 4: dihydroxy-acid dehydratase (EC 4.2.1.9). Genes: ilvD (FHW36_11467, A0A561P3J4)
  (2R)-2,3-dihydroxy-3-methylbutanoate = 3-methyl-2-oxobutanoate + H2O [RHEA:24809]
  (2R,3R)-2,3-dihydroxy-3-methylpentanoate = (S)-3-methyl-2-oxopentanoate + H2O [RHEA:27694]
Step 3 of 4: dihydroxy-acid dehydratase (EC 4.2.1.9). Genes: ilvD (FHW36_107111, A0A561PGF0)
  (2R,3R)-2,3-dihydroxy-3-methylpentanoate = (S)-3-methyl-2-oxopentanoate + H2O [RHEA:27694]
  (2R)-2,3-dihydroxy-3-methylbutanoate = 3-methyl-2-oxobutanoate + H2O [RHEA:24809]
Step 4 of 4: branched-chain-amino-acid transaminase (EC 2.6.1.42). Genes: FHW36_107419 (A0A561PH82)
  L-isoleucine + 2-oxoglutarate = (S)-3-methyl-2-oxopentanoate + L-glutamate [RHEA:24801]
  L-leucine + 2-oxoglutarate = 4-methyl-2-oxopentanoate + L-glutamate [RHEA:18321]
  L-valine + 2-oxoglutarate = 3-methyl-2-oxobutanoate + L-glutamate [RHEA:24813]
Step 4 of 4: branched-chain-amino-acid transaminase (EC 2.6.1.42). Genes: ilvE (FHW36_107112, A0A561PGF8)
  L-isoleucine + 2-oxoglutarate = (S)-3-methyl-2-oxopentanoate + L-glutamate [RHEA:24801]
  L-valine + 2-oxoglutarate = 3-methyl-2-oxobutanoate + L-glutamate [RHEA:24813]
  L-leucine + 2-oxoglutarate = 4-methyl-2-oxopentanoate + L-glutamate [RHEA:18321]

Not placed at a step:
Other members. Genes: FHW36_107108 (A0A561PGD8)

Pathway: L-valine biosynthesis (amino-acid biosynthesis) in Chitinophaga polysaccharea.
